Pathway: Phosphotransferase system (PTS) - Peribacillus sedimenti
KEGG pathway pesi02060
Organism: Peribacillus sedimenti (Prokaryotes > Bacteria > Bacilli > Peribacillus)
Genes are placed on KEGG's reference pathway by orthology. The organism may not use every step.
Only part of this genome's gene assignments is listed here.
Class: Environmental Information Processing > Membrane transport

## Interactions and regulation (reference wiring, genes placed by orthology)
  Key: -> activation, -| inhibition, => induced expression, =| repressed expression, --- binding, -+- dissociation, ..> indirect effect, -/- lost interaction, ... state change.
  pfkB is linked to beta-D-Fructose 1,6-bisphosphate (relation type not given)
  N-Acetyl-D-glucosamine is linked to nagE (relation type not given)
  nagE is linked to N-Acetyl-D-glucosamine 6-phosphate (relation type not given)
  D-Glucose/D-Glucoside is linked to ptsG (relation type not given)
  ptsG is linked to D-Glucose 6-phosphate (relation type not given)
  alpha,alpha-Trehalose is linked to treP (relation type not given)
  treP is linked to alpha,alpha'-Trehalose 6-phosphate (relation type not given)

## Genes
  pfkB (V1500_16645): 1-phosphofructokinase [K00882; EC 2.7.1.56]
  nagE (V1500_03645): N-acetylglucosamine PTS system EIICBA or EIICB component [K02804; EC 2.7.1.193]
  treP (V1500_04075): trehalose PTS system EIIBC or EIIBCA component [K02819; EC 2.7.1.201]
  treP (V1500_06705): trehalose PTS system EIIBC or EIIBCA component [K02819; EC 2.7.1.201]
  ptsP (V1500_09045): phosphoenolpyruvate-protein phosphotransferase (PTS system enzyme I) [K08483; EC 2.7.3.9]
  ptsG (V1500_02195): glucose PTS system EIICBA or EIICB component [K20118; EC 2.7.1.199]
